Tricarboxylic acid cycle in Caenispirillum salinarum AK4

Class: Carbohydrate metabolism. Proteins placed by automatic annotation (unreviewed entries).

Sub-pathway: isocitrate from oxaloacetate
Step 1 of 2: citrate synthase (unknown stereospecificity) (EC 2.3.3.16); citrate (Si)-synthase (EC 2.3.3.1). Genes: C882_4147 (K9GXS4)
  oxaloacetate + acetyl-CoA + H2O = citrate + CoA + H(+) [RHEA:16845]
Step 2 of 2: aconitate hydratase (EC 4.2.1.3); 2-methylisocitrate dehydratase (EC 4.2.1.99). Genes: C882_4369 (K9GWM5)
  citrate = D-threo-isocitrate [RHEA:10336]
  (2S,3R)-3-hydroxybutane-1,2,3-tricarboxylate = 2-methyl-cis-aconitate + H2O [RHEA:17941]

Sub-pathway: succinate from succinyl-CoA (ligase route)
Step 1 of 1: succinate--CoA ligase (ADP-forming) (EC 6.2.1.5); succinate--CoA ligase (GDP-forming) (EC 6.2.1.4). Genes: sucD (C882_4472, K9HJG7)
  succinate + ATP + CoA = succinyl-CoA + ADP + phosphate [RHEA:17661]
  GTP + succinate + CoA = succinyl-CoA + GDP + phosphate [RHEA:22120]
Step 1 of 1: succinate--CoA ligase (ADP-forming) (EC 6.2.1.5); succinate--CoA ligase (GDP-forming) (EC 6.2.1.4); malate--CoA ligase (EC 6.2.1.9). Genes: sucC (C882_4473, K9H0C6)
  succinate + ATP + CoA = succinyl-CoA + ADP + phosphate [RHEA:17661]
  GTP + succinate + CoA = succinyl-CoA + GDP + phosphate [RHEA:22120]
  (S)-malate + ATP + CoA = (S)-malyl-CoA + ADP + phosphate [RHEA:26193]

Sub-pathway: fumarate from succinate (eukaryal route)
Step 1 of 1: succinate dehydrogenase (EC 1.3.5.1). Genes: C882_3009 (K9H0Y9), C882_3010 (K9HUL2)
  a quinone + succinate = fumarate + a quinol [RHEA:40523]

Sub-pathway: (S)-malate from fumarate
Step 1 of 1: fumarate hydratase (EC 4.2.1.2). Genes: fumC (C882_1288, K9HAV5)
  (S)-malate = fumarate + H2O [RHEA:12460]

Not placed at a step:
Member: succinate dehydrogenase (EC 1.3.5.1). Genes: C882_4199 (K9GZZ0)
  a menaquinone + succinate = a menaquinol + fumarate [RHEA:27834]
Other members. Genes: C882_3011 (K9H2Y8)
